L-tyrosine biosynthesis in Exophiala spinifera

Class: Amino-acid biosynthesis. Proteins placed by automatic annotation (unreviewed entries).

Sub-pathway: (4-hydroxyphenyl)pyruvate from prephenate (NADP(+) route)
Step 1 of 1: prephenate dehydrogenase (NADP(+)) (EC 1.3.1.13). Genes: PV08_04367 (A0A0D1YPN9)
  prephenate + NADP(+) = 3-(4-hydroxyphenyl)pyruvate + CO2 + NADPH [RHEA:21640]
